Pathway: Endocytosis - Petaurus breviceps papuanus (sugar glider)
KEGG pathway pbrv04144
Organism: Petaurus breviceps papuanus (sugar glider) (Eukaryotes > Animals > Mammals > other Metatheria)
Derived from the reference map by orthology, which does not show that the pathway is active here.
Class: Cellular Processes > Transport and catabolism

Endocytosis is a mechanism for cells to remove ligands, nutrients, and plasma membrane (PM) proteins, and lipids from the cell surface, bringing them into the cell interior. Transmembrane proteins entering through clathrin-dependent endocytosis (CDE) have sequences in their cytoplasmic domains that bind to the APs (adaptor-related protein complexes) and enable their rapid removal from the PM. In addition to APs and clathrin, there are numerous accessory proteins including dynamin. Depending on the various proteins that enter the endosome membrane, these cargoes are sorted to distinct destinations. Some cargoes, such as nutrient receptors, are recycled back to the PM. Ubiquitylated membrane proteins, such as activated growth-factor receptors, are sorted into intraluminal vesicles and eventually end up in the lysosome lumen via multivesicular endosomes (MVEs). There are distinct mechanisms of clathrin-independent endocytosis (CIE) depending upon the cargo and the cell type.

Interactions and regulation (reference wiring, genes placed by orthology)
* TGFBR1/TGFBR2 phosphorylates SMAD2/SMAD3.
* The complex of SH3KBP1 + SH3GL1 group (SH3GL1, SH3GL2, SH3GL3, SH3GLB1, SH3GLB2) + CBL/CBLB/CBLC binds EGFR group (EGFR, PDGFRA, FGFR2, FGFR3, FGFR4, IGF1R).
* The complex of EPN3/EPN2/EPN1 + EPS15L1/138164991 [EPS15]/138165355 [EPS15] binds EGFR group.
* The complex of CLTA group (CLTA, CLTB, CLTC, CLTCL1) + AP2A1 group (AP2A1, AP2A2, AP2B1, AP2M1, AP2S1) binds EHD2.
* CBL group (CBL, CBLB, CBLC, NEDD4, MDM2, TRAF6, RNF41, ITCH, SMURF2, SMURF1, WWP1, 138153099 [MDM2]) ubiquitinates EGFR group.
* DAB2 binds LDLR.
* The complex of GRK1 group (GRK1, GRK7, GRK2, GRK3, GRK4, GRK6, GRK5) + ARRB2/ARRB1 phosphorylates CXCR1 group (CXCR1, CXCR4, 138161614 [CCR5], 138151643 [CXCR2]).
* RHOA/138169606 [RHOA] binds IL2RA/IL2RB/IL2RG.
* SRC phosphorylates CAV1/CAV2/CAV3.
* VPS45 binds RBSN.
* RBSN binds RAB4A/138146130 [RAB4A] and EHD1.
* RAB4A/138146130 [RAB4A] binds RUFY2/RUFY1.
* EHD1 binds RAB11FIP5 group (RAB11FIP5, RAB11FIP1, RAB11FIP2, 138153456 [RAB11FIP1_2_5]).
* RAB11FIP5 group binds RAB11A/RAB11B.
* CHMP5 binds VPS4A/VPS4B.
* CHMP7 binds CHMP4C.
* CHMP4C binds PDCD6IP.
* 138141724 [CHMP1]/138167359 [CHMP1] binds VPS4A/VPS4B and CHMP2A/CHMP2B.
* HGS binds STAM2/STAM.
* MVB12B/MVB12A binds PDCD6IP.

Genes
* PIP5K1C (138160266): 1-phosphatidylinositol-4-phosphate 5-kinase [K00889; EC 2.7.1.68]
* PIP5K1B (138160291): 1-phosphatidylinositol-4-phosphate 5-kinase [K00889; EC 2.7.1.68]
* 138162229: 1-phosphatidylinositol-4-phosphate 5-kinase [K00889; EC 2.7.1.68]
* GRK1 (138165671): (RefSeq) rhodopsin kinase GRK1 [K00909; EC 2.7.11.14]
* GRK7 (138174373): (RefSeq) rhodopsin kinase GRK7 [K00909; EC 2.7.11.14]
* GRK2 (138144911): (RefSeq) beta-adrenergic receptor kinase 1 [K00910; EC 2.7.11.15]
* GRK3 (138156461): (RefSeq) G protein-coupled receptor kinase 3 isoform X1 [K00910; EC 2.7.11.15]
* PLD2 (138142184): phospholipase D1/2 [K01115; EC 3.1.4.4]
* PLD1 (138157778): phospholipase D1/2 [K01115; EC 3.1.4.4]
* DNM3 (138144225): dynamin 1/3 [K01528; EC 3.6.5.5]
* TRAF6 (138163841): TNF receptor-associated factor 6 [K03175; EC 2.3.2.27]
* 138149979: heat shock 70 kDa protein 1-like [K03283]
* 138161323: heat shock cognate 71 kDa protein-like [K03283]
* CXCR1 (138151557): C-X-C chemokine receptor type 1 [K04175]
* 138161614: C-C chemokine receptor type 5-like [K04180]
* CXCR4 (138146123): C-X-C chemokine receptor type 4 [K04189]
* PARD3 (138159999): partitioning defective protein 3 [K04237]
* EGFR (138157940): (RefSeq) epidermal growth factor receptor [K04361; EC 2.7.10.1]
* PDGFRA (138175015): (RefSeq) platelet-derived growth factor receptor alpha isoform X1 [K04363; EC 2.7.10.1]
* TGFBR2 (138161713): (RefSeq) TGF-beta receptor type-2 [K04388; EC 2.7.11.30]
* CDC42 (138154061): cell division control protein 42 [K04393]
* ARRB2 (138142172): beta-arrestin [K04439]
* ARRB1 (138148212): beta-arrestin [K04439]
* SMAD2 (138174390): mothers against decapentaplegic homolog 2 [K04500]
* RHOA (138167109): Ras homolog gene family, member A [K04513]
* 138169606: Ras homolog gene family, member A [K04513]
* CLTA (138158907): clathrin light chain A [K04644]
* CLTB (138153515): clathrin light chain B [K04645]
* CLTC (138153795): clathrin heavy chain [K04646]
* CLTCL1 (138171371): clathrin heavy chain [K04646]
* TGFBR1 (138175346): (RefSeq) TGF-beta receptor type-1 isoform X1 [K04674; EC 2.7.11.30]
* SMURF2 (138142892): E3 ubiquitin ligase SMURF1/2 [K04678; EC 2.3.2.26]
* SMURF1 (138158635): E3 ubiquitin ligase SMURF1/2 [K04678; EC 2.3.2.26]
* ZFYVE16 (138158789): MAD, mothers against decapentaplegic interacting protein [K04679]
* 138164982: MAD, mothers against decapentaplegic interacting protein [K04679]
* 138165346: MAD, mothers against decapentaplegic interacting protein [K04679]
* STAM2 (138155180): signal transducing adaptor molecule [K04705]
* STAM (138159920): signal transducing adaptor molecule [K04705]
* CBL (138145030): E3 ubiquitin-protein ligase CBL [K04707; EC 2.3.2.27]
* 138151643: C-X-C chemokine receptor type 2 [K05050]
* IL2RA (138165877): interleukin 2 receptor alpha [K05068]
* IL2RB (138156712): interleukin 2 receptor beta [K05069]
* IL2RG (138177811): interleukin 2 receptor gamma [K05070]
* IGF1R (138169220): (RefSeq) insulin-like growth factor 1 receptor [K05087; EC 2.7.10.1]
* FGFR2 (138169564): (RefSeq) fibroblast growth factor receptor 2 isoform X1 [K05093; EC 2.7.10.1]
* FGFR3 (138148491): (RefSeq) fibroblast growth factor receptor 3 isoform X1 [K05094; EC 2.7.10.1]
* FGFR4 (138153574): (RefSeq) fibroblast growth factor receptor 4 isoform X1 [K05095; EC 2.7.10.1]
* ITCH (138153463): E3 ubiquitin-protein ligase Itchy [K05632; EC 2.3.2.26]
* WWP1 (138173572): NEDD4-like E3 ubiquitin-protein ligase WWP1 [K05633; EC 2.3.2.26]
* SRC (138142500): (RefSeq) proto-oncogene tyrosine-protein kinase Src isoform X1 [K05704; EC 2.7.10.2]
* GIT1 (138162509): G protein-coupled receptor kinase interactor 1 [K05737]
* ARPC5 (138150989): actin related protein 2/3 complex, subunit 5 [K05754]
* ARPC5L (138157196): actin related protein 2/3 complex, subunit 5 [K05754]
* ARPC4 (138158073): actin related protein 2/3 complex, subunit 4 [K05755]
* ARPC3 (138156499): actin related protein 2/3 complex, subunit 3 [K05756]
* ARPC1B (138158625): actin related protein 2/3 complex, subunit 1A/1B [K05757]
* ARPC1A (138158636): actin related protein 2/3 complex, subunit 1A/1B [K05757]
* ARPC2 (138151641): actin related protein 2/3 complex, subunit 2 [K05758]
* PRKCI (138157769): (RefSeq) protein kinase C iota type isoform X1 [K06069; EC 2.7.11.13]
* PARD6B (138149415): partitioning defective protein 6 [K06093]
* PARD6A (138159411): partitioning defective protein 6 [K06093]
* PARD6G (138166534): partitioning defective protein 6 [K06093]
* CAV1 (138176288): caveolin 1 [K06278]
* TFRC (138143744): transferrin receptor [K06503]
* IGF2R (138147792): insulin-like growth factor 2 receptor [K06564]
* 138153099: E3 ubiquitin-protein ligase Mdm2 [K06643; EC 2.3.2.27]
* MDM2 (138155852): E3 ubiquitin-protein ligase Mdm2 [K06643; EC 2.3.2.27]
* 138144764: zinc-alpha-2-glycoprotein-like [K06751]
* 138146098: zinc-alpha-2-glycoprotein-like [K06751]
* 138150038: patr class I histocompatibility antigen, B-2 alpha chain-like isoform X1 [K06751]
* 138174635: RLA class I histocompatibility antigen, alpha chain 11/11-like isoform X1 [K06751]
* RAB35 (138156531): Ras-related protein Rab-35 [K07876]
* RAB4A (138143641): Ras-related protein Rab-4A [K07879]
* 138146130: Ras-related protein Rab-4A [K07879]
* RAB5A (138161673): Ras-related protein Rab-5A [K07887]
* RAB5B (138154340): Ras-related protein Rab-5B [K07888]
* RAB5C (138145971): Ras-related protein Rab-5C [K07889]
* RAB22A (138149453): Ras-related protein Rab-22 [K07891]
* RAB31 (138170371): Ras-related protein Rab-22 [K07891]
* RAB7A (138157982): Ras-related protein Rab-7A [K07897; EC 3.6.5.2]
* RAB8A (138172364): Ras-related protein Rab-8A [K07901]
* RAB10 (138149111): Ras-related protein Rab-10 [K07903]
* RAB11A (138169112): Ras-related protein Rab-11A [K07904]
* RAB11B (138168960): Ras-related protein Rab-11B [K07905]
* ARF1 (138167157): ADP-ribosylation factor 1/2 [K07937]
* ARF3 (138164687): ADP-ribosylation factor 3 [K07938]
* ARF4 (138158187): ADP-ribosylation factor 4 [K07939]
* ARF5 (138160563): ADP-ribosylation factor 5 [K07940]
* ARF6 (138156844): ADP-ribosylation factor 6 [K07941]
* GRK4 (138148120): (RefSeq) G protein-coupled receptor kinase 4 isoform X1 [K08291; EC 2.7.11.16]
* GRK6 (138153559): (RefSeq) G protein-coupled receptor kinase 6 isoform X1 [K08291; EC 2.7.11.16]
* GRK5 (138169542): (RefSeq) G protein-coupled receptor kinase 5 isoform X1 [K08291; EC 2.7.11.16]
* PML (138148504): E3 SUMO-protein ligase PML [K10054; EC 2.3.2.-]
* 138142511: F-actin-capping protein subunit alpha [K10364]
* CAPZA1 (138162858): F-actin-capping protein subunit alpha [K10364]
* 138172601: F-actin-capping protein subunit alpha [K10364]
* CAPZA3 (138175588): F-actin-capping protein subunit alpha [K10364]
* CAPZA2 (138176290): F-actin-capping protein subunit alpha [K10364]
* CAPZB (138154415): F-actin-capping protein subunit beta [K10365]
* KIF5C (138145112): kinesin family member 5 (plus-end-directed kinesin ATPase) [K10396; EC 5.6.1.3]
* KIF5A (138155159): kinesin family member 5 (plus-end-directed kinesin ATPase) [K10396; EC 5.6.1.3]
* KIF5B (138159987): kinesin family member 5 (plus-end-directed kinesin ATPase) [K10396; EC 5.6.1.3]
* NEDD4 (138169028): E3 ubiquitin-protein ligase NEDD4 [K10591; EC 2.3.2.26]
* SH3GL1 (138160227): endophilin-A [K11247]
* SH3GL2 (138163188): endophilin-A [K11247]
* SH3GL3 (138169334): endophilin-A [K11247]
* SH3GLB1 (138166150): endophilin-B1 [K11248]
* AP2A1 (138173398): AP-2 complex subunit alpha [K11824]
* AP2A2 (138176955): AP-2 complex subunit alpha [K11824]
* AP2B1 (138162611): AP-2 complex subunit beta-1 [K11825]
* AP2M1 (138162289): AP-2 complex subunit mu-1 [K11826]
* AP2S1 (138161980): AP-2 complex subunit sigma-1 [K11827]
* USP8 (138168984): ubiquitin carboxyl-terminal hydrolase 8 [K11839; EC 3.4.19.12]
* STAMBP (138172959): STAM-binding protein [K11866; EC 3.4.19.12]
* RNF41 (138154588): E3 ubiquitin-protein ligase NRDP1 [K11981; EC 2.3.2.27]
* HGS (138142938): hepatocyte growth factor-regulated tyrosine kinase substrate [K12182]
* TSG101 (138149793): ESCRT-I complex subunit TSG101 [K12183]
* VPS37B (138156333): ESCRT-I complex subunit VPS37 [K12185]
* VPS37D (138162373): ESCRT-I complex subunit VPS37 [K12185]
* VPS37A (138174552): ESCRT-I complex subunit VPS37 [K12185]
* VPS37C (138177380): ESCRT-I complex subunit VPS37 [K12185]
* MVB12B (138157186): ESCRT-I complex subunit MVB12 [K12186]
* MVB12A (138157512): ESCRT-I complex subunit MVB12 [K12186]
* SNF8 (138143140): ESCRT-II complex subunit VPS22 [K12188]
* VPS25 (138145940): ESCRT-II complex subunit VPS25 [K12189]
* VPS36 (138143401): ESCRT-II complex subunit VPS36 [K12190]
* CHMP2A (138172920): charged multivesicular body protein 2A [K12191]
* CHMP2B (138165589): charged multivesicular body protein 2B [K12192]
* CHMP3 (138171534): charged multivesicular body protein 3 [K12193]
* CHMP6 (138142953): charged multivesicular body protein 6 [K12195]
* VPS4A (138159276): vacuolar protein-sorting-associated protein 4 [K12196]
* VPS4B (138170727): vacuolar protein-sorting-associated protein 4 [K12196]
* 138141724: charged multivesicular body protein 1B2 [K12197]
* 138167359: charged multivesicular body protein 1B1-like [K12197]
* CHMP5 (138161117): charged multivesicular body protein 5 [K12198]
* PDCD6IP (138158533): programmed cell death 6-interacting protein [K12200]
* EHD2 (138153998): EH domain-containing protein 2 [K12469]
* SH3KBP1 (138142389): SH3 domain-containing kinase-binding protein 1 [K12470]
* EPN3 (138145886): epsin [K12471]
* EPN2 (138158887): epsin [K12471]
* EPN1 (138168267): epsin [K12471]
* 138164991: epidermal growth factor receptor substrate 15 [K12472]
* 138165355: epidermal growth factor receptor substrate 15 [K12472]
* EPS15L1 (138172359): epidermal growth factor receptor substrate 15 [K12472]
* LDLR (138157456): low-density lipoprotein receptor [K12473]
* DAB2 (138167392): disabled homolog 2 [K12475]
* EHD4 (138175430): EH domain-containing protein 4 [K12477]
* EEA1 (138166682): early endosome antigen 1 [K12478]
* VPS45 (138162717): vacuolar protein sorting-associated protein 45 [K12479]
* RABEP1 (138165810): Rab GTPase-binding effector protein 1 [K12480]
* RBSN (138158023): rabenosyn-5 [K12481]
* RUFY2 (138148666): RUN and FYVE domain-containing protein 1/2 [K12482]
* RUFY1 (138172765): RUN and FYVE domain-containing protein 1/2 [K12482]
* EHD1 (138144834): EH domain-containing protein 1 [K12483]
* RAB11FIP5 (138145017): Rab11 family-interacting protein 1/2/5 [K12484]
* RAB11FIP1 (138152125): Rab11 family-interacting protein 1/2/5 [K12484]
* 138153456: Rab11 family-interacting protein 1/2/5 [K12484]
* RAB11FIP2 (138169526): Rab11 family-interacting protein 1/2/5 [K12484]
* RAB11FIP4 (138162568): Rab11 family-interacting protein 3/4 [K12485]
* RAB11FIP3 (138176967): Rab11 family-interacting protein 3/4 [K12485]
* SMAP2 (138146289): stromal membrane-associated protein [K12486]
* SMAP1 (138148116): stromal membrane-associated protein [K12486]
* GIT2 (138156346): G protein-coupled receptor kinase interactor 2 [K12487]
* ASAP2 (138143546): Arf-GAP with SH3 domain, ANK repeat and PH domain-containing protein [K12488]
* ASAP3 (138154237): Arf-GAP with SH3 domain, ANK repeat and PH domain-containing protein [K12488]
* ASAP1 (138155943): Arf-GAP with SH3 domain, ANK repeat and PH domain-containing protein [K12488]
* ACAP3 (138154212): Arf-GAP with coiled-coil, ANK repeat and PH domain-containing protein [K12489]
* ACAP2 (138157634): Arf-GAP with coiled-coil, ANK repeat and PH domain-containing protein [K12489]
* ACAP1 (138174021): Arf-GAP with coiled-coil, ANK repeat and PH domain-containing protein [K12489]
* ARAP3 (138176586): Arf-GAP with Rho-GAP domain, ANK repeat and PH domain-containing protein 3 [K12490]
* 138157980: Arf-GAP with GTPase, ANK repeat and PH domain-containing protein 1/3/4/5/6/9/11 [K12491]
* AGAP1 (138173223): Arf-GAP with GTPase, ANK repeat and PH domain-containing protein 1/3/4/5/6/9/11 [K12491]
* ARFGAP1 (138149507): ADP-ribosylation factor GTPase-activating protein 1 [K12492]
* ARFGAP3 (138156581): ADP-ribosylation factor GTPase-activating protein 2/3 [K12493]
* ARFGAP2 (138163887): ADP-ribosylation factor GTPase-activating protein 2/3 [K12493]
* PSD3 (138152065): PH and SEC7 domain-containing protein [K12494]
* PSD4 (138160785): PH and SEC7 domain-containing protein [K12494]
* PSD (138169406): PH and SEC7 domain-containing protein [K12494]
* PSD2 (138174143): PH and SEC7 domain-containing protein [K12494]
* IQSEC1 (138157967): IQ motif and SEC7 domain-containing protein [K12495]
* IQSEC3 (138165936): IQ motif and SEC7 domain-containing protein [K12495]
* IQSEC2 (138177180): IQ motif and SEC7 domain-containing protein [K12495]
* BIN1 (138145239): amphiphysin [K12562]
* AMPH (138158253): amphiphysin [K12562]
* CAV2 (138176287): caveolin 2 [K12958]
* CAV3 (138158091): caveolin 3 [K12959]
* 138143492: folate receptor [K13649]
* IZUMO1R (138154902): folate receptor [K13649]
* 138172446: folate receptor [K13649]
* PIP5KL1 (138147182): phosphatidylinositol-4-phosphate 5-kinase-like protein 1 [K13712; EC 2.7.1.68]
* CHMP7 (138152025): charged multivesicular body protein 7 [K15053]
* ACTR2 (138146842): actin-related protein 2 [K17260]
* AGAP2 (138155233): Arf-GAP with GTPase, ANK repeat and PH domain-containing protein 2 [K17848]
* SNX2 (138161053): sorting nexin-1/2 [K17917]
* SNX1 (138169150): sorting nexin-1/2 [K17917]
* SNX12 (138141672): sorting nexin-3/12 [K17918]
* SNX3 (138152980): sorting nexin-3/12 [K17918]
* SNX4 (138143728): sorting nexin-4 [K17919]
* ARAP1 (138148239): Arf-GAP with Rho-GAP domain, ANK repeat and PH domain-containing protein 1 [K18439]
* ARAP2 (138146658): Arf-GAP with Rho-GAP domain, ANK repeat and PH domain-containing protein 2 [K18440]
* CYTH1 (138152362): cytohesin [K18441]
* CYTH4 (138156649): cytohesin [K18441]
* CYTH3 (138158738): cytohesin [K18441]
* CYTH2 (138173374): cytohesin [K18441]
* ARFGEF2 (138149379): brefeldin A-inhibited guanine nucleotide-exchange protein [K18442]
* ARFGEF1 (138170272): brefeldin A-inhibited guanine nucleotide-exchange protein [K18442]
* GBF1 (138169405): Golgi-specific brefeldin A-resistance guanine nucleotide exchange factor 1 [K18443]
* WASHC1 (138165938): WASH complex subunit 1 [K18461]
* WASHC2C (138148587): WASH complex subunit 2 [K18462]
* WASHC3 (138166745): WASH complex subunit 3 [K18463]
* WASHC5 (138155916): WASH complex subunit 5 [K18464]
* WASHC4 (138169834): WASH complex subunit 4 [K18465]
* VPS26A (138148655): vacuolar protein sorting-associated protein 26A/B [K18466]
* VPS26B (138155072): vacuolar protein sorting-associated protein 26A/B [K18466]
* VPS29 (138156214): vacuolar protein sorting-associated protein 29 [K18467]
* VPS35 (138157096): vacuolar protein sorting-associated protein 35 [K18468]
* 138146099: actin-related protein 3 [K18584]
* ACTR3B (138158214): actin-related protein 3 [K18584]
* PRKCZ (138154194): (RefSeq) protein kinase C zeta type isoform X1 [K18952; EC 2.7.11.13]
* SPART (138155240): spartin [K19366]
* SPG21 (138169133): maspardin [K19367]
* ZFYVE27 (138145528): protrudin [K19368]
* WIPF1 (138146510): WAS/WASL-interacting protein [K19475]
* WIPF2 (138150786): WAS/WASL-interacting protein [K19475]
* WIPF3 (138161581): WAS/WASL-interacting protein [K19475]
* IST1 (138160881): vacuolar protein sorting-associated protein IST1 [K19476]
* SH3GLB2 (138147142): endophilin-B2 [K21269]
* CBLB (138144010): E3 ubiquitin-protein ligase CBL-B [K22517; EC 2.3.2.27]
* CBLC (138161904): E3 ubiquitin-protein ligase CBL-C [K22518; EC 2.3.2.27]
* DNM2 (138157465): dynamin 2 [K23484; EC 3.6.5.5]
* SMAD3 (138169096): mothers against decapentaplegic homolog 3 [K23605]
* WASL (138160549): neural Wiskott-Aldrich syndrome protein [K23612]
* CHMP4C (138170699): charged multivesicular body protein 4C [K24782]
